Glycerolipid metabolism - Jeongeupia sp. HS-3
KEGG pathway jes00561
Organism: Jeongeupia sp. HS-3 (Prokaryotes > Bacteria > Betaproteobacteria > Jeongeupia)
The steps and any description are KEGG's general ones. This genome's genes are matched to them by orthology.
Class: Metabolism > Lipid metabolism

[Reactions]
- 1-Acyl-sn-glycerol 3-phosphate => Phosphatidate. Phosphatidate + CoA <=> 1-Acyl-sn-glycerol 3-phosphate + Acyl-CoA (R02241, EC 2.3.1.51). Catalysed by 1-acyl-sn-glycerol-3-phosphate acyltransferase: JHS3_00300, JHS3_29840.
- Glycerol => sn-Glycerol 3-phosphate. ATP + Glycerol <=> ADP + sn-Glycerol 3-phosphate (R00847, EC 2.7.1.30). Catalysed by glycerol kinase: glpK (JHS3_02120).
- Acyl phosphate + sn-Glycerol 3-phosphate => 1-Acyl-sn-glycerol 3-phosphate. Acyl phosphate + sn-Glycerol 3-phosphate <=> 1-Acyl-sn-glycerol 3-phosphate + Orthophosphate (R12241, EC 2.3.1.275). Catalysed by acyl phosphate:glycerol-3-phosphate acyltransferase: plsY (JHS3_12600).
- 1,2-Diacyl-sn-glycerol => Phosphatidate. ATP + 1,2-Diacyl-sn-glycerol <=> ADP + Phosphatidate (R02240, EC 2.7.1.107). Catalysed by diacylglycerol kinase (ATP): dgkA (JHS3_26800).
- 1,2-Diacyl-sn-glycerol => 1,2-Diacyl-3-alpha-D-glucosyl-sn-glycerol. UDP-glucose + 1,2-Diacyl-sn-glycerol <=> UDP + 1,2-Diacyl-3-alpha-D-glucosyl-sn-glycerol (R10850, EC 2.4.1.337). Catalysed by 1,2-diacylglycerol 3-alpha-glucosyltransferase/glucuronosyltransferase: JHS3_01570.
- Glycerol <=> Glycerone. Glycerol + NAD+ <=> Glycerone + NADH + H+ (R01034, EC 1.1.1.6). Catalysed by glycerol dehydrogenase: gldA (JHS3_28080).
- D-Glycerate => 2-Phospho-D-glycerate. D-Glycerate + ATP <=> 2-Phospho-D-glycerate + ADP (R08572, EC 2.7.1.165). Catalysed by glycerate 2-kinase: glxK (JHS3_25950).
- Acyl-[acyl-carrier protein] => Acyl phosphate. Acyl-[acyl-carrier protein] + Orthophosphate <=> Acyl phosphate + Acyl-carrier protein (R12240, EC 2.3.1.274). Catalysed by phosphate acyltransferase: plsX (JHS3_17510).
